Organism: Quercus suber
Source: CorkoakCyc enzyme list, placed on PMN pathways by enzyme name (computationally predicted pathway/genome database)

Reaction steps:
1. ATP + acetyl-CoA + hydrogen carbonate => ADP + phosphate + malonyl-CoA + H+ (EC 6.4.1.2)
   enzyme: acetyl-CoA carboxylase, encoded by LOC111990252, LOC112018480, LOC111991273, LOC111993305, LOC111993721, LOC111994800, LOC112025861, LOC112026755, LOC112027359, LOC111996125, LOC111983110, LOC111998613, LOC112034120, LOC111999976, LOC112014555, LOC112014564, LOC112038061, LOC112015021
2. malonyl-CoA + a soluble [acyl-carrier protein] => coenzyme A + a malonyl-[acp] (EC 2.3.1.39)
   enzyme: [acyl-carrier-protein] S-malonyltransferase, encoded by LOC111990671, LOC112021203, LOC112023317, LOC112029266, LOC112011263, LOC112037359, LOC112000442
   follows step 8, 7, 3
3. an acetyl-[acp] + a malonyl-[acp] + H+ => a soluble [acyl-carrier protein] + an acetoacetyl-[acp] + CO2 (EC 2.3.1.41, 2.3.1.179)
   no enzyme is linked to this step in the database
4. an acetoacetyl-[acp] + NADPH + H+ => a (3R)-3-hydroxybutanoyl-[acp] + NADP+ (EC 1.1.1.100)
   no enzyme is linked to this step in the database
5. a (3R)-3-hydroxybutanoyl-[acp] => H2O + a (2E)-but-2-enoyl-[acp] (EC 4.2.1.59)
   no enzyme is linked to this step in the database
6. a (2E)-but-2-enoyl-[acp] + NADPH + H+ => a butanoyl-[acp] + NADP+ (EC 1.3.1.39, 1.3.1.10)
   no enzyme is linked to this step in the database
7. a butanoyl-[acp] + a malonyl-[acp] + H+ => a 3-oxohexanoyl-[acp] + CO2 + a soluble [acyl-carrier protein] (EC 2.3.1.179, 2.3.1.41)
   no enzyme is linked to this step in the database
   follows step 2
8. a 3-oxohexanoyl-[acp] + 2 NADPH + 3 H+ + a malonyl-[acp] => a 3-oxooctanoyl-[acp] + 2 NADP+ + H2O + CO2 + a soluble [acyl-carrier protein]
   no enzyme is linked to this step in the database
   follows step 2
9. a 3-oxooctanoyl-[acp] + 2 NADPH + 2 H+ => an octanoyl-[acp] + 2 NADP+ + H2O
   no enzyme is linked to this step in the database

Genes (25): LOC111990252, LOC112018480, LOC111991273, LOC111993305, LOC111993721, LOC111994800, LOC112025861, LOC112026755, LOC112027359, LOC111996125, LOC111983110, LOC111998613, LOC112034120, LOC111999976, LOC112014555, LOC112014564, LOC112038061, LOC112015021, LOC111990671, LOC112021203, LOC112023317, LOC112029266, LOC112011263, LOC112037359, LOC112000442

Pathway name: octanoyl-[acyl-carrier protein] biosynthesis (mitochondria, yeast)

Identifier: PWY-7388
Synonyms: octanoyl-ACP biosynthesis (mitochondria, yeast)
Pathway class: Fatty Acid Biosynthesis
Evidence in the reference record: computational
